Organism: Eoetvoesiella caeni. Proteins placed by automatic annotation (unreviewed entries).

Member: 3-deoxy-8-phosphooctulonate synthase (EC 2.5.1.55). Genes: kdsA (DFR37_101559, A0A366HLH4)
  D-arabinose 5-phosphate + phosphoenolpyruvate + H2O = 3-deoxy-alpha-D-manno-2-octulosonate-8-phosphate + phosphate [RHEA:14053]

Pathway: lipopolysaccharide biosynthesis (bacterial outer membrane biogenesis) in Eoetvoesiella caeni.
